L-homocysteine biosynthesis in Hymenobacter rigui

Class: Amino-acid biosynthesis. Proteins placed by automatic annotation (unreviewed entries).

Sub-pathway: L-homocysteine from S-adenosyl-L-homocysteine
Step 1 of 1: adenosylhomocysteinase (EC 3.13.2.1). Genes: ahcY (EI291_02260, A0A428KWQ2)
  S-adenosyl-L-homocysteine + H2O = L-homocysteine + adenosine [RHEA:21708]
